A KEGG organism pathway
Organism: Winslowiella toletana (Prokaryotes > Bacteria > Enterobacteria > Winslowiella)
The steps and any description are KEGG's general ones. This genome's genes are matched to them by orthology.

## Reactions
* 2,5-Dichloro-carboxymethylenebut-2-en-4-olide => 2,5-Dichloro-4-oxohex-2-enedioate. 2,5-Dichloro-carboxymethylenebut-2-en-4-olide + H2O <=> 2,5-Dichloro-4-oxohex-2-enedioate (R06835, EC 3.1.1.45). Catalysed by carboxymethylenebutenolidase: RIN69_21200.
* cis-2-Chloro-4-carboxymethylenebut-2-en-1,4-olide => 2-Chloromaleylacetate. cis-2-Chloro-4-carboxymethylenebut-2-en-1,4-olide + H2O <=> 2-Chloromaleylacetate (R05511, EC 3.1.1.45). Catalysed by carboxymethylenebutenolidase: RIN69_21200.
* trans-4-Carboxymethylenebut-2-en-4-olide => 2-Maleylacetate. trans-4-Carboxymethylenebut-2-en-4-olide + H2O <=> 2-Maleylacetate (R06838, EC 3.1.1.45). Catalysed by carboxymethylenebutenolidase: RIN69_21200.
* cis-4-Carboxymethylenebut-2-en-4-olide => 2-Maleylacetate. cis-4-Carboxymethylenebut-2-en-4-olide + H2O <=> 2-Maleylacetate (R03893, EC 3.1.1.45). Catalysed by carboxymethylenebutenolidase: RIN69_21200.
* Protoanemonin => cis-Acetylacrylate. Protoanemonin + H2O <=> cis-Acetylacrylate (R05510, EC 3.1.1.45). Catalysed by carboxymethylenebutenolidase: RIN69_21200.
* 2,3,5-Trichlorodienelactone => 2,3,5-Trichloromaleylacetate. 2,3,5-Trichlorodienelactone + H2O <=> 2,3,5-Trichloromaleylacetate (R09136, EC 3.1.1.45). Catalysed by carboxymethylenebutenolidase: RIN69_21200.

The pathway described above: Chlorocyclohexane and chlorobenzene degradation - Winslowiella toletana
KEGG pathway eto00361
Class: Metabolism > Xenobiotics biodegradation and metabolism
